Siroheme biosynthesis in Haloarchaeobius iranensis

Class: Porphyrin-containing compound metabolism. Proteins placed by automatic annotation (unreviewed entries).

Sub-pathway: sirohydrochlorin from precorrin-2
Step 1 of 1: precorrin-2 dehydrogenase (EC 1.3.1.76). Genes: SAMN05192554_109135 (A0A1G9X3P2)
  precorrin-2 + NAD(+) = sirohydrochlorin + NADH + 2 H(+) [RHEA:15613]
